Protein lipoylation via endogenous pathway in Rodentibacter genomosp. 1

Class: Protein modification. Proteins placed by automatic annotation (unreviewed entries).

Sub-pathway: protein N(6)-(lipoyl)lysine from octanoyl-[acyl-carrier-protein]
Step 1 of 2: lipoyl(octanoyl) transferase (EC 2.3.1.181). Genes: lipB (BKK54_05080, A0A1V3J5Q5)
  octanoyl-[ACP] + L-lysyl-[protein] = N(6)-octanoyl-L-lysyl-[protein] + holo-[ACP] + H(+) [RHEA:17665]
Step 2 of 2: lipoyl synthase (EC 2.8.1.8). Genes: lipA (BKK54_05075, A0A1V3J5E3)
  [[Fe-S] cluster scaffold protein carrying a second [4Fe-4S](2+) cluster] + N(6)-octanoyl-L-lysyl-[protein] + 2 oxidized [2Fe-2S]-[ferredoxin] + 2 S-adenosyl-L-methionine + 4 H(+) = [[Fe-S] cluster scaffold protein] + N(6)-[(R)-dihydrolipoyl]-L-lysyl-[protein] + 4 Fe(3+) + 2 hydrogen sulfide + 2 5'-deoxyadenosine + 2 L-methionine + 2 reduced [2Fe-2S]-[ferredoxin] [RHEA:16585]
